# Aminobenzoate degradation - Parvicella tangerina
KEGG pathway ptan00627
Organism: Parvicella tangerina (Prokaryotes > Bacteria > Bacteroidota > Parvicella)
Genes are placed on KEGG's reference pathway by orthology. The organism may not use every step.
Only part of this genome's gene assignments is listed here.
Class: Metabolism > Xenobiotics biodegradation and metabolism

Reactions
* Benzamide => Benzoate. Benzamide + H2O <=> Benzoate + Ammonia (R05590, EC 3.5.1.4). Catalysed by amidase: amiC (CRYO30217_00882).
